(S)-allantoin degradation in Micractinium conductrix

Class: Nitrogen metabolism. Proteins placed by automatic annotation (unreviewed entries).

Other members. Genes: C2E20_5315 (A0A2P6VBF5)
